Tyrosine, Tryptophan, and Phenylalanine Metabolism in Melaminivora alkalimesophila CY1
Subsystem of EMBL GEMs Melaminivora alkalimesophila CY1, a genome-scale metabolic model of Melaminivora alkalimesophila CY1. It holds 20 reactions and 23 genes.
The model file names no subsystems; reactions are grouped by the subsystem or pathway that their identifiers have in BiGG, VMH, KEGG or MetaCyc, so a group may be only a fragment of its pathway.

reaction | equation | compartment | EC | gene rule | PMID
3-deoxy-D-arabino-heptulosonate 7-phosphate synthetase | D-Erythrose 4-phosphate + H2O + Phosphoenolpyruvate → 2-Dehydro-3-deoxy-D-arabino-heptonate 7-phosphate + Phosphate | cytosol | 2.5.1.54 | WP_019374597.1 | -
3-dehydroquinate synthase | 2-Dehydro-3-deoxy-D-arabino-heptonate 7-phosphate → 3-Dehydroquinate + Phosphate | cytosol | 4.2.3.4 | WP_040436369.1 | -
3-dehydroquinate dehydratase, irreversible | 3-Dehydroquinate → 3-Dehydroshikimate + H2O | cytosol | 4.2.1.10 | WP_019374639.1 | -
Shikimate dehydrogenase | 3-Dehydroshikimate + H+ + Nicotinamide adenine dinucleotide phosphate - reduced ⇌ Nicotinamide adenine dinucleotide phosphate + Shikimate | cytosol | 1.1.1.282 | WP_019374603.1 | -
Shikimate kinase | ATP + Shikimate → ADP + H+ + Shikimate 5-phosphate | cytosol | 2.7.1.71 | WP_040436532.1 | -
3-phosphoshikimate 1-carboxyvinyltransferase | Phosphoenolpyruvate + Shikimate 5-phosphate ⇌ 5-O-(1-Carboxyvinyl)-3-phosphoshikimate + Phosphate | cytosol | 2.5.1.19 | WP_019373153.1 or WP_019373155.1 | -
Chorismate synthase | 5-O-(1-Carboxyvinyl)-3-phosphoshikimate → Chorismate + Phosphate | cytosol | 4.2.3.5 | WP_019372764.1 | -
Anthranilate synthase | Chorismate + L-Glutamine → Anthranilate + L-Glutamate + H+ + Pyruvate | cytosol | 4.1.3.27 | WP_019374733.1 and WP_019374735.1 | -
Anthranilate phosphoribosyltransferase | Anthranilate + 5-Phospho-alpha-D-ribose 1-diphosphate → Diphosphate + N-(5-Phospho-D-ribosyl)anthranilate | cytosol | 2.4.2.18 | WP_019374732.1 | -
Phosphoribosylanthranilate isomerase (irreversible) | N-(5-Phospho-D-ribosyl)anthranilate → 1-(2-Carboxyphenylamino)-1-deoxy-D-ribulose 5-phosphate | cytosol | 5.3.1.24 | WP_051001481.1 | -
Indole-3-glycerol-phosphate synthase | 1-(2-Carboxyphenylamino)-1-deoxy-D-ribulose 5-phosphate + H+ → C'-(3-Indolyl)-glycerol 3-phosphate + CO2 + H2O | cytosol | 4.1.1.48 | WP_040436778.1 | -
Tryptophan synthase (indoleglycerol phosphate) | C'-(3-Indolyl)-glycerol 3-phosphate + L-Serine → Glyceraldehyde 3-phosphate + H2O + L-Tryptophan | cytosol | 4.2.1.20 | WP_019374248.1 and WP_019374249.1 | -
Tryptophanase (L-tryptophan) | H2O + L-Tryptophan ⇌ Indole + Ammonium + Pyruvate | cytosol | 4.1.99.1 | WP_019372949.1 | -
Tryptophan synthase (indole) | Indole + L-Serine → H2O + L-Tryptophan | cytosol | 4.2.1.20 | WP_019374249.1 or WP_081501137.1 | -
Tryptophan synthase (indoleglycerol phosphate) | C'-(3-Indolyl)-glycerol 3-phosphate → Glyceraldehyde 3-phosphate + Indole | cytosol | 4.2.1.20 | WP_019374248.1 | -
Phenylalanine transaminase | 2-Oxoglutarate + L-Phenylalanine ⇌ L-Glutamate + Phenylpyruvate | cytosol | 2.6.1.9 | WP_019372891.1 or WP_019373205.1 or WP_019374101.1 or WP_019374829.1 or WP_051001513.1 | -
Tyrosine transaminase | 2-Oxoglutarate + L-Tyrosine ⇌ 3-(4-Hydroxyphenyl)pyruvate + L-Glutamate | cytosol | 2.6.1.1, 2.6.1.5, 2.6.1.57 | WP_019373205.1 or WP_019374101.1 or WP_051001513.1 | -
Chorismate mutase | Chorismate → Prephenate | cytosol | 5.4.99.5 | WP_019373156.1 | -
Prephenate dehydrogenase | Nicotinamide adenine dinucleotide + Prephenate → 3-(4-Hydroxyphenyl)pyruvate + CO2 + Nicotinamide adenine dinucleotide - reduced | cytosol | 1.3.1.12 | WP_019373155.1 | -
Prephenate dehydratase | H+ + Prephenate → CO2 + H2O + Phenylpyruvate | cytosol | 4.2.1.91 | WP_019373156.1 | -

Genes: WP_019374732.1, WP_019374733.1, WP_019374735.1, WP_019373156.1, WP_019372764.1, WP_019374597.1, WP_040436369.1, WP_019374639.1, WP_040436778.1, WP_019372891.1, WP_019373205.1, WP_019374101.1, WP_019374829.1, WP_051001513.1, WP_019373155.1, WP_051001481.1, WP_019373153.1, WP_019374603.1, WP_040436532.1, WP_019372949.1, WP_019374248.1, WP_019374249.1, WP_081501137.1